Non-homologous end-joining - Pocillopora damicornis (lace coral)
KEGG pathway pdam03450
Organism: Pocillopora damicornis (lace coral) (Eukaryotes > Animals > other Eumetazoa > Cnidarians)
Projected from a reference pathway through KEGG orthologs, so not all of it need apply to this organism.
Class: Genetic Information Processing > Replication and repair

[Genes]
* 113673119: X-ray repair cross-complementing protein 6-like [K10884]
* 113673067: X-ray repair cross-complementing protein 5-like [K10885]
* 113687011: protein artemis-like isoform X1 [K10887; EC 3.1.-.-]
* 113673640: DNA-dependent protein kinase catalytic subunit-like [K06642; EC 2.7.11.1]
* 113672055: DNA polymerase lambda-like [K03512; EC 2.7.7.7, 4.2.99.-]
* 113685458: DNA-directed DNA/RNA polymerase mu-like [K03513; EC 2.7.7.7]
* 113675155: DNA ligase 4-like [K10777; EC 6.5.1.1]
* 113665093: DNA repair protein XRCC4-like [K10886]
* 113672562: non-homologous end-joining factor 1-like [K10980]
* 113683551: DNA repair protein RAD50-like [K10866; EC 3.6.-.-]
* 113676169: double-strand break repair protein MRE11-like [K10865]
* 113675218: flap endonuclease 1-like isoform X1 [K04799; EC 3.1.-.-]
